MapMan bin: Nutrient uptake > nitrogen assimilation > ammonium assimilation
Species: Trochodendron aralioides
Database: MapMan bin assignment (PLAZA 5.0)
Identifier: 25.1.4
Parent bin: Nutrient uptake > nitrogen assimilation
Child terms with annotated genes: Nutrient uptake > nitrogen assimilation > ammonium assimilation > glutamine synthetase activities (5); Nutrient uptake > nitrogen assimilation > ammonium assimilation > glutamate synthase activities (4)

Nutrient uptake > nitrogen assimilation > ammonium assimilation > glutamine synthetase activities (5):
- TAR362G1153
- TAR629G3187
- TAR374G0659
- TAR622G0676
- TAR622G0114

Nutrient uptake > nitrogen assimilation > ammonium assimilation > glutamate synthase activities (4):
- TAR629G0032
- TAR375G0916
- TAR375G0942
- TAR636G2034
